Vesicle trafficking > post-Golgi trafficking > vesicle tethering > RAB5-RAB7-dependent pathway > MON1-CCZ1 RAB7 nucleotide exchange factor complex > component MON1/SAND
Hordeum vulgare, MapMan bin assignment (PLAZA 5.0)

Identifier: 22.3.4.5.5.1
Parent bin: Vesicle trafficking > post-Golgi trafficking > vesicle tethering > RAB5-RAB7-dependent pathway > MON1-CCZ1 RAB7 nucleotide exchange factor complex

Genes assigned to this bin (1):
- Horvu_MOREX_3H01G718400
